# Multi-process regulation > RAM (Regulation of Ace2 and Morphogenesis) signalling

Organism: Oropetium thomaeum
Source: MapMan bin assignment (PLAZA 5.0)

Multi-process regulation > RAM (Regulation of Ace2 and Morphogenesis) signalling > protein kinase component (NDR) (5):
Ot_Chr10_gn30015, Ot_Chr1_g19883, Ot_Chr3_g07347, Ot_Chr5_g03510, Ot_Chr5_gn36340

Multi-process regulation > RAM (Regulation of Ace2 and Morphogenesis) signalling > NDR-activator component (MOB1/2) (3):
Ot_Chr1_g20995, Ot_Chr4_g26515, Ot_Chr9_g23196

Multi-process regulation > RAM (Regulation of Ace2 and Morphogenesis) signalling > protein kinase component (SIK1) (1):
Ot_Chr4_g07602

Multi-process regulation > RAM (Regulation of Ace2 and Morphogenesis) signalling > scaffold component (MO25) (5):
Ot_Chr4_gn34973, Ot_Chr4_gn35254, Ot_Chr5_g05449, Ot_Chr7_g10357, Ot_Chr7_g16676

Multi-process regulation > RAM (Regulation of Ace2 and Morphogenesis) signalling > scaffold component (FRY) (1):
Ot_Chr4_g00862

Identifier: 27.12
Parent bin: Multi-process regulation
Child terms with annotated genes: Multi-process regulation > RAM (Regulation of Ace2 and Morphogenesis) signalling > protein kinase component (NDR) (5); Multi-process regulation > RAM (Regulation of Ace2 and Morphogenesis) signalling > NDR-activator component (MOB1/2) (3); Multi-process regulation > RAM (Regulation of Ace2 and Morphogenesis) signalling > protein kinase component (SIK1) (1); Multi-process regulation > RAM (Regulation of Ace2 and Morphogenesis) signalling > scaffold component (MO25) (5); Multi-process regulation > RAM (Regulation of Ace2 and Morphogenesis) signalling > scaffold component (FRY) (1)
